GMP biosynthesis via salvage pathway in Citrobacter arsenatis

Class: Purine metabolism. Proteins placed by automatic annotation (unreviewed entries).

Sub-pathway: GMP from guanine
Step 1 of 1: hypoxanthine phosphoribosyltransferase (EC 2.4.2.8); xanthine phosphoribosyltransferase (EC 2.4.2.22). Genes: gpt (E1B03_05945, A0A4P6WGY1)
  GMP + diphosphate = guanine + 5-phospho-alpha-D-ribose 1-diphosphate [RHEA:25424]
  IMP + diphosphate = hypoxanthine + 5-phospho-alpha-D-ribose 1-diphosphate [RHEA:17973]
  XMP + diphosphate = xanthine + 5-phospho-alpha-D-ribose 1-diphosphate [RHEA:10800]

Not placed at a step:
Member: inosine kinase (EC 2.7.1.73). Genes: gsk (E1B03_07165, A0A4V1A9W1)
  inosine + ATP = IMP + ADP + H(+) [RHEA:21140]
  guanosine + ATP = GMP + ADP + H(+) [RHEA:27710]
